Organism: [Clostridium] innocuum 2959. Proteins placed by automatic annotation (unreviewed entries).

Sub-pathway: (R)-pantoate from 3-methyl-2-oxobutanoate
Step 2 of 2: 2-dehydropantoate 2-reductase (EC 1.1.1.169). Genes: HMPREF1094_00655 (N9VCX1)
  (R)-pantoate + NADP(+) = 2-dehydropantoate + NADPH + H(+) [RHEA:16233]

Pathway: (R)-pantothenate biosynthesis (cofactor biosynthesis) in [Clostridium] innocuum 2959.
